# Lipoic acid metabolism - Perca fluviatilis (European perch)
KEGG pathway pflt00785
Organism: Perca fluviatilis (European perch) (Eukaryotes > Animals > Fishes > other Teleostei)
The steps and any description are KEGG's general ones. This genome's genes are matched to them by orthology.
Only part of this genome's gene assignments is listed here.
Class: Metabolism > Metabolism of cofactors and vitamins

[Glycine cleavage system (module M00621, partly present)]
Step 1: Glycine + Lipoylprotein => [Protein]-S8-aminomethyldihydrolipoyllysine + CO2. Reaction R03425.
Step 2: [Protein]-S8-aminomethyldihydrolipoyllysine + Tetrahydrofolate <=> Dihydrolipoylprotein + 5,10-Methylenetetrahydrofolate + Ammonia (R04125, EC 2.1.2.10). Catalysed by glycine cleavage system T protein (aminomethyltransferase): amt (120558825).
Step 3: Dihydrolipoylprotein <=> Lipoylprotein. Dihydrolipoylprotein + NAD+ <=> Lipoylprotein + NADH + H+ (R03815, EC 1.8.1.4). Catalysed by dihydrolipoyl dehydrogenase: dldh (120564245).
Step 4: From the substrate of step 2: Glycine + Tetrahydrofolate => Ammonia + 5,10-Methylenetetrahydrofolate. Glycine + Tetrahydrofolate + NAD+ <=> 5,10-Methylenetetrahydrofolate + Ammonia + CO2 + NADH + H+ (R01221, EC 1.4.1.27). Catalysed by dihydrolipoyl dehydrogenase: dldh; glycine cleavage system T protein (aminomethyltransferase): amt; glycine cleavage system H protein: gcshb (120555766), 120563913.

[Further reactions]
Pyruvate + Thiamin diphosphate => 2-(alpha-Hydroxyethyl)thiamine diphosphate. Pyruvate + Thiamin diphosphate <=> 2-(alpha-Hydroxyethyl)thiamine diphosphate + CO2 (R00014, EC 1.2.4.1). Catalysed by pyruvate dehydrogenase E1 component subunit beta: pdhb (120556866).
2-(alpha-Hydroxyethyl)thiamine diphosphate + Enzyme N6-(lipoyl)lysine <=> [Dihydrolipoyllysine-residue acetyltransferase] S-acetyldihydrolipoyllysine + Thiamin diphosphate (R03270, EC 1.2.4.1). Catalysed by pyruvate dehydrogenase E1 component subunit beta: pdhb.
[Dihydrolipoyllysine-residue acetyltransferase] S-acetyldihydrolipoyllysine => Acetyl-CoA + Enzyme N6-(dihydrolipoyl)lysine. Acetyl-CoA + Enzyme N6-(dihydrolipoyl)lysine <=> CoA + [Dihydrolipoyllysine-residue acetyltransferase] S-acetyldihydrolipoyllysine (R02569, EC 2.3.1.12). Catalysed by pyruvate dehydrogenase E2 component (dihydrolipoyllysine-residue acetyltransferase): dlat (120544370).
Enzyme N6-(dihydrolipoyl)lysine <=> Enzyme N6-(lipoyl)lysine. Enzyme N6-(dihydrolipoyl)lysine + NAD+ <=> Enzyme N6-(lipoyl)lysine + NADH + H+ (R07618, EC 1.8.1.4). Catalysed by dihydrolipoyl dehydrogenase: dldh.
2-Oxoglutarate + Thiamin diphosphate => 3-Carboxy-1-hydroxypropyl-ThPP. 2-Oxoglutarate + Thiamin diphosphate <=> 3-Carboxy-1-hydroxypropyl-ThPP + CO2 (R00621, EC 1.2.4.2). Catalysed by 2-oxoglutarate dehydrogenase E1 component: ogdhb (120545403), ogdhl (120548269), ogdha (120560951).
3-Carboxy-1-hydroxypropyl-ThPP + Enzyme N6-(lipoyl)lysine <=> [Dihydrolipoyllysine-residue succinyltransferase] S-succinyldihydrolipoyllysine + Thiamin diphosphate (R03316, EC 1.2.4.2). Catalysed by 2-oxoglutarate dehydrogenase E1 component: ogdhb, ogdhl, ogdha.
Links Thiamin diphosphate + 3-Methyl-2-oxobutanoic acid and 2-Methyl-1-hydroxypropyl-ThPP. 3-Methyl-2-oxobutanoic acid + Thiamin diphosphate <=> 2-Methyl-1-hydroxypropyl-ThPP + CO2 (R07599, EC 1.2.4.4). Catalysed by 2-oxoisovalerate dehydrogenase E1 component subunit alpha: bckdha (120549464).
Links 2-Methyl-1-hydroxypropyl-ThPP + Enzyme N6-(lipoyl)lysine and Thiamin diphosphate + [Dihydrolipoyllysine-residue (2-methylpropanoyl)transferase] S-(2-methylpropanoyl)dihydrolipoyllysine. 2-Methyl-1-hydroxypropyl-ThPP + Enzyme N6-(lipoyl)lysine <=> [Dihydrolipoyllysine-residue (2-methylpropanoyl)transferase] S-(2-methylpropanoyl)dihydrolipoyllysine + Thiamin diphosphate (R07600, EC 1.2.4.4). Catalysed by 2-oxoisovalerate dehydrogenase E1 component subunit alpha: bckdha.
Links Thiamin diphosphate + 4-Methyl-2-oxopentanoate and 3-Methyl-1-hydroxybutyl-ThPP. 4-Methyl-2-oxopentanoate + Thiamin diphosphate <=> 3-Methyl-1-hydroxybutyl-ThPP + CO2 (R07601, EC 1.2.4.4). Catalysed by 2-oxoisovalerate dehydrogenase E1 component subunit alpha: bckdha.
Links 3-Methyl-1-hydroxybutyl-ThPP + Enzyme N6-(lipoyl)lysine and Thiamin diphosphate + [Dihydrolipoyllysine-residue (2-methylpropanoyl)transferase] S-(3-methylbutanoyl)dihydrolipoyllysine. 3-Methyl-1-hydroxybutyl-ThPP + Enzyme N6-(lipoyl)lysine <=> [Dihydrolipoyllysine-residue (2-methylpropanoyl)transferase] S-(3-methylbutanoyl)dihydrolipoyllysine + Thiamin diphosphate (R07602, EC 1.2.4.4). Catalysed by 2-oxoisovalerate dehydrogenase E1 component subunit alpha: bckdha.
Links Thiamin diphosphate + (S)-3-Methyl-2-oxopentanoic acid and 2-Methyl-1-hydroxybutyl-ThPP. (S)-3-Methyl-2-oxopentanoic acid + Thiamin diphosphate <=> 2-Methyl-1-hydroxybutyl-ThPP + CO2 (R07603, EC 1.2.4.4). Catalysed by 2-oxoisovalerate dehydrogenase E1 component subunit alpha: bckdha.
Links 2-Methyl-1-hydroxybutyl-ThPP + Enzyme N6-(lipoyl)lysine and Thiamin diphosphate + [Dihydrolipoyllysine-residue (2-methylpropanoyl)transferase] S-(2-methylbutanoyl)dihydrolipoyllysine. 2-Methyl-1-hydroxybutyl-ThPP + Enzyme N6-(lipoyl)lysine <=> [Dihydrolipoyllysine-residue (2-methylpropanoyl)transferase] S-(2-methylbutanoyl)dihydrolipoyllysine + Thiamin diphosphate (R07604, EC 1.2.4.4). Catalysed by 2-oxoisovalerate dehydrogenase E1 component subunit alpha: bckdha.
Thiamin diphosphate + 2-Oxoadipate => 4-Carboxy-1-hydroxybutyryl-ThPP. 2-Oxoadipate + Thiamin diphosphate <=> 4-Carboxy-1-hydroxybutyryl-ThPP + CO2 (R13166, EC 1.2.4.-). Catalysed by 2-oxoadipate dehydrogenase E1 component: dhtkd1 (120564352).
4-Carboxy-1-hydroxybutyryl-ThPP + Enzyme N6-(lipoyl)lysine <=> [Dihydrolipoyllysine-residue succinyltransferase] S-glutaryldihydrolipoyllysine + Thiamin diphosphate (R13167, EC 1.2.4.-). Catalysed by 2-oxoadipate dehydrogenase E1 component: dhtkd1.
[Dihydrolipoyllysine-residue succinyltransferase] S-glutaryldihydrolipoyllysine => Enzyme N6-(dihydrolipoyl)lysine + Glutaryl-CoA. Glutaryl-CoA + Enzyme N6-(dihydrolipoyl)lysine <=> CoA + [Dihydrolipoyllysine-residue succinyltransferase] S-glutaryldihydrolipoyllysine (R02571, EC 2.3.1.61). Catalysed by 2-oxoglutarate dehydrogenase E2 component (dihydrolipoamide succinyltransferase): 120547135, dlst (120549316).
[Dihydrolipoyllysine-residue succinyltransferase] S-succinyldihydrolipoyllysine => Succinyl-CoA + Enzyme N6-(dihydrolipoyl)lysine. Succinyl-CoA + Enzyme N6-(dihydrolipoyl)lysine <=> CoA + [Dihydrolipoyllysine-residue succinyltransferase] S-succinyldihydrolipoyllysine (R02570, EC 2.3.1.61). Catalysed by 2-oxoglutarate dehydrogenase E2 component (dihydrolipoamide succinyltransferase): 120547135, dlst.
